Lipoprotein biosynthesis (signal peptide cleavage) in Marinobacter algicola DG893

Class: Protein modification. Proteins placed by automatic annotation (unreviewed entries).

Other members. Genes: lspA (MDG893_09886, A6EUK2), lspA (MDG893_12944, A6F494)
